AGORA2 Selenomonas bovis 8 14 1: Cell wall biosynthesis
Organism: Selenomonas bovis 8 14 1
28 reactions and 17 genes.

1. glucosamine-1-phosphate N-acetyltransferase (G1PACT), EC 2.3.1.157
   Acetyl-CoA + D-Glucosamine 1-phosphate => N-Acetyl-D-glucosamine 1-phosphate + Coenzyme A + proton  (cytosol)
   Genes: T485_RS0104340 and T485_RS0104340

2. Hexadecanoyl(palmitoyl)-glycerol-3-phosphate O-acyltransferase (HDG3PACT)
   Glycerol 3-phosphate + fa6coa,Iso-C16:0 CoA Isohexadecanoyl-CoA <=> 1-hexadecanoyl-sn-glycerol 3-phosphate + Coenzyme A  (cytosol)
   Genes: T485_RS0105035 and T485_RS0104560

3. phosphoglucosamine mutase (PGAMT), EC 5.4.2.10
   D-Glucosamine 1-phosphate <=> D-Glucosamine 6-phosphate  (cytosol)
   Genes: T485_RS0103440

4. Stearoyl-glycerol-3-phosphate O-acyltransferase (SGAT)
   Glycerol 3-phosphate + Stearoyl-CoA (n-C18:0CoA) => 1-octadecanoyl-sn-glycerol 3-phosphate + Coenzyme A  (cytosol)
   Genes: T485_RS0104560 and T485_RS0105035

5. Tetradecanoyl-CoA(myristoyl)-glycerol-3-phosphate O-acyltransferase (TDG3PACT)
   Glycerol 3-phosphate + Tetradecanoyl-CoA (n-C14:0CoA) <=> 1-tetradecanoyl-sn-glycerol 3-phosphate + Coenzyme A  (cytosol)
   Genes: T485_RS0105035 and T485_RS0104560

6. DTDP-4-Dehydrorhamnose 3, 5-Epimerase (TDPDRE), EC 5.1.3.13
   dTDP-4-dehydro-6-deoxy-alpha-D-glucose(2-) => dTDP-4-dehydro-6-deoxy-L-mannose(2-)  (cytosol)
   Genes: T485_RS0110485 or T485_RS0102835

7. myristoyl-lipoteichoic acid synthesis (n=24), linked, N-acetylglucosamine substituted (TECA5S140), EC 2.7.8.-
   Myristoyllipoteichoic acid (n=24), linked, unsubstituted + 24 UDP-N-acetyl-alpha-D-glucosamine(2-) <=> 24 proton + Myristoyllipoteichoic acid (n=24), linked, N-acetyl-D-glucosamine + 24 UDP  (cytosol)
   Genes: T485_RS0104900

8. palmitoyl-lipoteichoic acid synthesis (n=24), linked, N-acetylglucosamine substituted (TECA5S160), EC 2.7.8.-
   Palmitoyllipoteichoic acid (n=24), linked, unsubstituted + 24 UDP-N-acetyl-alpha-D-glucosamine(2-) <=> 24 proton + Palmitoyllipoteichoic acid (n=24), linked, N-acetyl-D-glucosamine + 24 UDP  (cytosol)
   Genes: T485_RS0104900

9. stearoyl-lipoteichoic acid synthesis (n=24), linked, N-acetylglucosamine substituted (TECA5S180), EC 2.7.8.-
   Stearoyllipoteichoic acid (n=24), linked, unsubstituted + 24 UDP-N-acetyl-alpha-D-glucosamine(2-) <=> 24 proton + Stearoyllipoteichoic acid (n=24), linked, N-acetyl-D-glucosamine + 24 UDP  (cytosol)
   Genes: T485_RS0104900

10. anteisopentadecanoyl-lipoteichoic acid synthesis (n=24), linked, N-acetylglucosamine substituted (TECA5SAI15), EC 2.7.8.-
   Anteisopentadecanoyllipoteichoic acid (n=24), linked, unsubstituted + 24 UDP-N-acetyl-alpha-D-glucosamine(2-) <=> Anteisopentadecanoyllipoteichoic acid (n=24), linked, N-acetyl-D-glucosamine + 24 proton + 24 UDP  (cytosol)
   Genes: T485_RS0104900

11. anteisoheptadecanoyl-lipoteichoic acid synthesis (n=24), linked, N-acetylglucosamine substituted (TECA5SAI17), EC 2.7.8.-
   Anteisoheptadecanoyllipoteichoic acid (n=24), linked, unsubstituted + 24 UDP-N-acetyl-alpha-D-glucosamine(2-) <=> Anteisoheptadecanoyllipoteichoic acid (n=24), linked, N-acetyl-D-glucosamine + 24 proton + 24 UDP  (cytosol)
   Genes: T485_RS0104900

12. isotetradecanoyl-lipoteichoic acid synthesis (n=24), linked, N-acetylglucosamine substituted (TECA5SI14), EC 2.7.8.-
   Isotetradecanoyllipoteichoic acid (n=24), linked, unsubstituted + 24 UDP-N-acetyl-alpha-D-glucosamine(2-) <=> 24 proton + Isotetradecanoyllipoteichoic acid (n=24), linked, N-acetyl-D-glucosamine + 24 UDP  (cytosol)
   Genes: T485_RS0104900

13. isopentadecanoyl-lipoteichoic acid synthesis (n=24), linked, N-acetylglucosamine substituted (TECA5SI15), EC 2.7.8.-
   Isopentadecanoyllipoteichoic acid (n=24), linked, unsubstituted + 24 UDP-N-acetyl-alpha-D-glucosamine(2-) <=> 24 proton + Isopentadecanoyllipoteichoic acid (n=24), linked, N-acetyl-D-glucosamine + 24 UDP  (cytosol)
   Genes: T485_RS0104900

14. isohexadecanoyl-lipoteichoic acid synthesis (n=24), linked, N-acetylglucosamine substituted (TECA5SI16), EC 2.7.8.-
   Isohexadecanoyllipoteichoic acid (n=24), linked, unsubstituted + 24 UDP-N-acetyl-alpha-D-glucosamine(2-) <=> 24 proton + Isohexadecanoyllipoteichoic acid (n=24), linked, N-acetyl-D-glucosamine + 24 UDP  (cytosol)
   Genes: T485_RS0104900

15. isoheptadecanoyl-lipoteichoic acid synthesis (n=24), linked, N-acetylglucosamine substituted (TECA5SI17), EC 2.7.8.-
   Isoheptadecanoyllipoteichoic acid (n=24), linked, unsubstituted + 24 UDP-N-acetyl-alpha-D-glucosamine(2-) <=> 24 proton + Isoheptadecanoyllipoteichoic acid (n=24), linked, N-acetyl-D-glucosamine + 24 UDP  (cytosol)
   Genes: T485_RS0104900

16. UDP-N-acetylenolpyruvoylglucosamine reductase (UAPGR), EC 1.1.1.158
   proton + Nicotinamide adenine dinucleotide phosphate - reduced + UDP-N-acetyl-3-O-(1-carboxyvinyl)-D-glucosamine => Nicotinamide adenine dinucleotide phosphate + UDP-N-acetylmuramate  (cytosol)
   Genes: T485_RS0106445

17. UDP-N-acetylmuramoyl-L-alanine synthetase (UAMAS), EC 6.3.2.8
   L-alanine + ATP + UDP-N-acetylmuramate => ADP + proton + hydrogenphosphate + UDP-N-acetylmuramoyl-L-alanine  (cytosol)
   Genes: T485_RS0106850

18. UDP-N-acetylmuramoyl-L-alanyl-D-glutamate synthetase (UAMAGS), EC 6.3.2.9
   ATP + D-Glutamate + UDP-N-acetylmuramoyl-L-alanine => ADP + proton + hydrogenphosphate + UDP-N-acetylmuramoyl-L-alanyl-D-glutamate  (cytosol)
   Genes: T485_RS0106860

19. UDP-N-acetylmuramoyl-L-alanyl-D-glutamyl-meso-2,6-diaminopimelate synthetase (UAAGDS), EC 6.3.2.13
   meso-2,6-Diaminoheptanedioate + ATP + UDP-N-acetylmuramoyl-L-alanyl-D-glutamate => ADP + proton + hydrogenphosphate + UDP-N-acetylmuramoyl-L-alanyl-D-gamma-glutamyl-meso-2,6-diaminopimelate  (cytosol)
   Genes: T485_RS0106875

20. UDP-N-acetylmuramoyl-L-alanyl-D-glutamyl-meso-2,6-diaminopimeloyl-D-alanyl-D-alanine synthetase (UGMDDS), EC 6.3.2.15
   D-Alanyl-D-alanine + ATP + UDP-N-acetylmuramoyl-L-alanyl-D-gamma-glutamyl-meso-2,6-diaminopimelate => ADP + proton + hydrogenphosphate + UDP-N-acetylmuramoyl-L-alanyl-D-glutamyl-meso-2,6-diaminopimeloyl-D-alanyl-D-alanine  (cytosol)

21. phospho-N-acetylmuramoyl-pentapeptide-transferase (meso-2,6-diaminopimelate) (PAPPT3), EC 2.7.8.13
   Undecaprenyl phosphate + UDP-N-acetylmuramoyl-L-alanyl-D-glutamyl-meso-2,6-diaminopimeloyl-D-alanyl-D-alanine => Undecaprenyl-diphospho-N-acetylmuramoyl-L-alanyl-D-glutamyl-meso-2,6-diaminopimeloyl-D-alanyl-D-alanine + UMP  (cytosol)
   Genes: T485_RS0106865

22. UDP-N-acetylglucosamine-N-acetylmuramyl-(pentapeptide)pyrophosphoryl-undecaprenol N-acetylglucosamine transferase (UAGPT3), EC 2.4.1.227
   UDP-N-acetyl-alpha-D-glucosamine(2-) + Undecaprenyl-diphospho-N-acetylmuramoyl-L-alanyl-D-glutamyl-meso-2,6-diaminopimeloyl-D-alanyl-D-alanine => proton + Undecaprenyl-diphospho-N-acetylmuramoyl-(N-acetylglucosamine)-L-ala-D-glu-meso-2,6-diaminopimeloyl-D-ala-D-ala + UDP  (cytosol)
   Genes: T485_RS0106855

23. Peptidoglycan subunit synthesis (PEPGLY)
   Peptidoglycan polymer (n-1 subunits) + proton + Undecaprenyl-diphospho-N-acetylmuramoyl-(N-acetylglucosamine)-L-ala-D-glu-meso-2,6-diaminopimeloyl-D-ala-D-ala => Peptidoglycan polymer (n subunits) + Carbon dioxide + Undecaprenyl diphosphate  (cytosol)
   Genes: T485_RS0105800 or T485_RS0101520

24. undecaprenyl-diphosphatase (UDCPDP), EC 3.6.1.27
   Water + Undecaprenyl diphosphate => proton + hydrogenphosphate + Undecaprenyl phosphate  (cytosol)
   Genes: T485_RS0109070

25. UDP-N-acetylglucosamine:undecaprenylphosphate N-acetylglucosamine -1-phosphate transferase (ACGAMT), EC 2.7.8.33
   UDP-N-acetyl-alpha-D-glucosamine(2-) + Undecaprenyl phosphate => UMP + Undecaprenyl diphospho N-acetyl-glucosamine  (cytosol)
   Genes: T485_RS0104900

26. phospho-N-acetylmuramoyl-pentapeptide-transferase (gamma-glutamate) (PAPPT2), EC 2.7.8.13
   UDP-N-acetylmuramoyl-L-alanyl-gamma-D-glutamyl-L-lysyl-D-alanyl-D-alanine + Undecaprenyl phosphate => Undecaprenyl-diphospho-N-acetylmuramoyl-L-alanyl-gamma-D-glutamyl-L-lysyl-D-alanyl-D-alanine + UMP  (cytosol)
   Genes: T485_RS0106865

27. UDP-N-acetylglucosamine-N-acetylmuramyl-(pentapeptide)pyrophosphoryl-undecaprenol N-acetylglucosamine transferase (UAGPT2), EC 2.4.1.227
   Undecaprenyl-diphospho-N-acetylmuramoyl-L-alanyl-gamma-D-glutamyl-L-lysyl-D-alanyl-D-alanine + UDP-N-acetyl-alpha-D-glucosamine(2-) => proton + Undecaprenyl-diphospho-N-acetylmuramoyl-(N-acetylglucosamine)-L-alanyl-gamma-D-glutamyl-L-lysyl-D-alanyl-D-alanine + UDP  (cytosol)
   Genes: T485_RS0106855

28. Undecaprenyl diphosphate synthase (UDCPDPS), EC 2.5.1.31
   Farnesyl diphosphate + 8 Isopentenyl diphosphate => 8 Diphosphate + Undecaprenyl diphosphate  (cytosol)
   Genes: T485_RS0101230